# Lrrc71
Organism: Mus musculus (translated from human by orthology)
Evidence: text mining, prediction, high-throughput screens or automatic expansion of pathway diagrams; not curated as such by hand
Identifier: Q9D3W5
Protein name: Leucine-rich repeat-containing protein 71

Text-mined or predicted regulation:
1. Transcription factors without a cited paper, each regulates transcription of Lrrc71: Ctcf, Znf263 [ENCODE-proximal, PAZAR, DoRothEA confidence D]; Egr1, Sox2 [PAZAR, DoRothEA confidence D]; Rad21 [ENCODE-proximal]